7,8-dihydroneopterin triphosphate biosynthesis in Stomoxys calcitrans

Class: Cofactor biosynthesis. Proteins placed by automatic annotation (unreviewed entries).

Sub-pathway: 7,8-dihydroneopterin triphosphate from GTP
Step 1 of 1: GTP cyclohydrolase I (EC 3.5.4.16). Genes: 106086529 (A0A1I8QDB8)
  GTP + H2O = 7,8-dihydroneopterin 3'-triphosphate + formate + H(+) [RHEA:17473]
